Folate metabolism in Bacteroides ovatus ERR1203959
Subsystem of AGORA2 Bacteroides ovatus ERR1203959, a genome-scale metabolic model of Bacteroides ovatus ERR1203959, version 2.01. It holds 25 reactions and 22 genes.

- chorismate + L-glutamine => 4-amino-4-deoxychorismate + L-glutamate in the cytosol. 4-amino-4-deoxychorismate synthase (EC 2.6.1.85), encoded by ERR1203959.contigs.RAST.CDS.3457 or ERR1203959.contigs.RAST.CDS.3457 or ERR1203959.contigs.RAST.CDS.1042.
- 4-amino-4-deoxychorismate => 4-Aminobenzoate + proton + Pyruvate in the cytosol. 4-aminobenzoate synthase (EC 4.1.3.38), encoded by ERR1203959.contigs.RAST.CDS.1043.
- 2-Amino-4-hydroxy-6-hydroxymethyl-7,8-dihydropteridine + 4-Aminobenzoate => Dihydropteroate + Water in the cytosol. dihydropteroate synthase (EC 2.5.1.15), encoded by ERR1203959.contigs.RAST.CDS.3097.
- ATP + Dihydropteroate + L-glutamate => ADP + 7,8-Dihydrofolate + proton + hydrogenphosphate in the cytosol. dihydrofolate synthase (EC 6.3.2.12), encoded by ERR1203959.contigs.RAST.CDS.893 and ERR1203959.contigs.RAST.CDS.893.
- 7,8-Dihydrofolate + Nicotinamide adenine dinucleotide phosphate <=> Folate + Nicotinamide adenine dinucleotide phosphate - reduced in the cytosol. dihydrofolate reductase (EC 1.5.1.3), encoded by ERR1203959.contigs.RAST.CDS.1740 or ERR1203959.contigs.RAST.CDS.3206.
- 7,8-Dihydrofolate + proton + Nicotinamide adenine dinucleotide phosphate - reduced <=> Nicotinamide adenine dinucleotide phosphate + 5,6,7,8-Tetrahydrofolate in the cytosol. Dihydrofolate Reductase (EC 1.5.1.3), encoded by ERR1203959.contigs.RAST.CDS.3206 or ERR1203959.contigs.RAST.CDS.1740.
- ATP + L-glutamate + 5,6,7,8-Tetrahydrofolate => ADP + proton + hydrogenphosphate + Tetrahydrofolyl-[Glu](2) in the cytosol. TetrahydrofolateL-glutamate gamma-ligase (ADP-forming) (EC 6.3.2.17), encoded by ERR1203959.contigs.RAST.CDS.893 and ERR1203959.contigs.RAST.CDS.893.
- ATP + Formate + 5,6,7,8-Tetrahydrofolate => 10-Formyltetrahydrofolate + ADP + hydrogenphosphate in the cytosol. Formate-Tetrahydrofolate Ligase (EC 6.3.2.17), encoded by ERR1203959.contigs.RAST.CDS.4721.
- 10-Formyltetrahydrofolate + ATP + 4 L-glutamate => 10-formyltetrahydrofolate-[Glu](5) + ADP + 3 Water + proton + hydrogenphosphate in the cytosol. Folylpolyglutamate Synthetase (10Fthf) (EC 6.3.2.17), encoded by ERR1203959.contigs.RAST.CDS.893 and ERR1203959.contigs.RAST.CDS.893.
- 10-Formyltetrahydrofolate + Water => Formate + proton + 5,6,7,8-Tetrahydrofolate in the cytosol. formyltetrahydrofolate deformylase (EC 3.5.1.10), encoded by ERR1203959.contigs.RAST.CDS.1395.
- 5-Formiminotetrahydrofolate + L-glutamate <=> N-Formimidoyl-L-glutamate + proton + 5,6,7,8-Tetrahydrofolate in the cytosol. Glutamate formiminotransferase (EC 2.1.2.5) @ Glutamate formyltransferase, encoded by ERR1203959.contigs.RAST.CDS.3842.
- Water + 5,10-Methenyltetrahydrofolate <=> 10-Formyltetrahydrofolate + proton in the cytosol. Methenyltetrahydrofolate Cyclohydrolase (EC 3.5.4.9), encoded by ERR1203959.contigs.RAST.CDS.4721 or (ERR1203959.contigs.RAST.CDS.4243 and ERR1203959.contigs.RAST.CDS.4243).
- 2-Amino-4-hydroxy-6-hydroxymethyl-7,8-dihydropteridine diphosphate + 4-Aminobenzoate => Dihydropteroate + Diphosphate in the cytosol. dihydropteroate synthase (EC 2.5.1.15), encoded by ERR1203959.contigs.RAST.CDS.3097.
- 7,8-dihydroneopterin 3-triphosphate(4-) + 3 Water => Dihydroneopterin + 2 proton + 3 hydrogenphosphate in the cytosol. alkaline phosphatase (Dihydroneopterin) (EC 3.1.3.1), encoded by ERR1203959.contigs.RAST.CDS.4021 or ERR1203959.contigs.RAST.CDS.347 or ERR1203959.contigs.RAST.CDS.3057.
- Dihydroneopterin => 2-Amino-4-hydroxy-6-hydroxymethyl-7,8-dihydropteridine + glycolaldehyde in the cytosol. dihydroneopterin aldolase (EC 4.1.2.25), encoded by ERR1203959.contigs.RAST.CDS.447.
- 2-Amino-4-hydroxy-6-hydroxymethyl-7,8-dihydropteridine + ATP => 2-Amino-4-hydroxy-6-hydroxymethyl-7,8-dihydropteridine diphosphate + AMP + proton in the cytosol. 2-amino-4-hydroxy-6-hydroxymethyldihydropteridine diphosphokinase (EC 2.7.6.3), encoded by ERR1203959.contigs.RAST.CDS.3923 or ERR1203959.contigs.RAST.CDS.1024.
- meso-2,6-Diaminoheptanedioate + Water + Nicotinamide adenine dinucleotide phosphate <=> proton + L-2-Amino-6-oxopimelate + Nicotinamide adenine dinucleotide phosphate - reduced + Ammonium in the cytosol. Meso-diaminopimelate D-dehydrogenase (EC 1.4.1.16), encoded by ERR1203959.contigs.RAST.CDS.1716.
- 5-Formiminotetrahydrofolate + 2 proton <=> 5,10-Methenyltetrahydrofolate + Ammonium in the cytosol. Formiminotetrahydrofolate Cyclodeaminase (Ec 4.3.1.4) (EC 3.2.1.18), encoded by ERR1203959.contigs.RAST.CDS.3844.
- 5,10-Methylenetetrahydrofolate + Nicotinamide adenine dinucleotide phosphate <=> 5,10-Methenyltetrahydrofolate + Nicotinamide adenine dinucleotide phosphate - reduced in the cytosol. Methylenetetrahydrofolate Dehydrogenase (NADP) (EC 1.5.1.5), encoded by ERR1203959.contigs.RAST.CDS.4243 and ERR1203959.contigs.RAST.CDS.4243.
- 5-formyltetrahydrofolate(2-) + ATP => ADP + 5,10-Methenyltetrahydrofolate + hydrogenphosphate in the cytosol. 5-Formethyltetrahydrofolate Cyclo-Ligase (EC 6.3.3.2), encoded by ERR1203959.contigs.RAST.CDS.2644.
- 5-Methyltetrahydrofolate + Nicotinamide adenine dinucleotide phosphate <=> 2 proton + 5,10-Methylenetetrahydrofolate + Nicotinamide adenine dinucleotide phosphate - reduced in the cytosol. methylenetetrahydrofolate reductase NADPH2 (EC 1.5.1.20), encoded by ERR1203959.contigs.RAST.CDS.277.
- GTP + Water => Formamidopyrimidine nucleoside triphosphate in the cytosol. GTP 7, 8-8, 9-Dihydrolase (EC 3.5.4.16), encoded by ERR1203959.contigs.RAST.CDS.4984.
- Formamidopyrimidine nucleoside triphosphate + Water => 2,5-Diaminopyrimidine nucleoside triphosphate + Formate + proton in the cytosol. Formamidopyrimidine Nucleoside Triphosphate 7, 8-8, 9-Dihydrolase (EC 3.5.4.16), encoded by ERR1203959.contigs.RAST.CDS.4984.
- 2,5-Diaminopyrimidine nucleoside triphosphate => 2,5-Diamino-6-(5-triphosphoryl-3,4-trihydroxy-2-oxopentyl)- amino-4-oxopyrimidine in the cytosol. GTP 7, 8-8, 9-Dihydrolase (EC 3.5.4.16), encoded by ERR1203959.contigs.RAST.CDS.4984.
- 7,8-dihydroneopterin 3-triphosphate(4-) + Water => 2,5-Diamino-6-(5-triphosphoryl-3,4-trihydroxy-2-oxopentyl)- amino-4-oxopyrimidine in the cytosol. 2-Amino-4-Hydroxy-6- (Erythro-1, 2, 3-Trihydroxypropyl) Dihydropteridine Triphosphate 7, 8-8, 9-Dihydrolase (EC 3.5.4.16), encoded by ERR1203959.contigs.RAST.CDS.4984.

Genes: ERR1203959.contigs.RAST.CDS.1043, ERR1203959.contigs.RAST.CDS.3457, ERR1203959.contigs.RAST.CDS.1042, ERR1203959.contigs.RAST.CDS.4021, ERR1203959.contigs.RAST.CDS.347, ERR1203959.contigs.RAST.CDS.3057, ERR1203959.contigs.RAST.CDS.1716, ERR1203959.contigs.RAST.CDS.1740, ERR1203959.contigs.RAST.CDS.3206, ERR1203959.contigs.RAST.CDS.893, ERR1203959.contigs.RAST.CDS.447, ERR1203959.contigs.RAST.CDS.3097, ERR1203959.contigs.RAST.CDS.3844, ERR1203959.contigs.RAST.CDS.2644, ERR1203959.contigs.RAST.CDS.1395, ERR1203959.contigs.RAST.CDS.4721, ERR1203959.contigs.RAST.CDS.3842, ERR1203959.contigs.RAST.CDS.3923, ERR1203959.contigs.RAST.CDS.1024, ERR1203959.contigs.RAST.CDS.277, ERR1203959.contigs.RAST.CDS.4243, ERR1203959.contigs.RAST.CDS.4984